EMBL GEMs Thermus amyloliquefaciens YIM 77409: genome-scale metabolic model of Thermus amyloliquefaciens YIM 77409
Built automatically with CarveMe from the RefSeq genome (Machado et al. 2018, PMID 30192979).

The model has 1165 reactions, 879 metabolites and 517 genes. Metabolites by compartment: cytosol 702, periplasm 94, extracellular space 83.
The model file names no subsystems; reactions are grouped by the subsystem or pathway that their identifiers have in BiGG, VMH, KEGG or MetaCyc, so a group may be only a fragment of its pathway.

Subsystems (reactions, genes):
- Cell Envelope Biosynthesis: 96, 30
- Cofactor and Prosthetic Group Biosynthesis: 95, 76
- Glycerophospholipid metabolism: 91, 9
- Exchange and demand reactions: 88, 0
- Nucleotide Salvage Pathway: 81, 43
- Transport, Inner Membrane: 61, 15
- Alternate Carbon Metabolism: 54, 40
- Membrane Lipid Metabolism: 48, 15
- Transport: 38, 19
- Inorganic Ion Transport and Metabolism: 37, 23
- Arginine and proline metabolism: 30, 31
- Transport, extracellular: 24, 9
- Purine and Pyrimidine Biosynthesis: 23, 19
- Tyrosine, Tryptophan, and Phenylalanine Metabolism: 23, 22
- Glycolysis / Gluconeogenesis: 18, 30
- Valine, leucine, and isoleucine metabolism: 17, 14
- Transport, Outer Membrane Porin: 15, 0
- Methionine Metabolism: 13, 8
- Citric Acid Cycle: 12, 15
- Amino Acid Metabolism: 11, 8
- Vitamins and Cofactor Biosynthesis: 11, 9
- Reactions with no subsystem: 11, 9
- Threonine and Lysine Metabolism: 11, 11
- Oxidative Phosphorylation: 11, 15
- Cysteine Metabolism: 10, 7
- Aromatic Compound degradation: 9, 3
- Histidine metabolism: 9, 12
- Membrane Metabolism: 9, 0
- Nucleotides and nucleic acids: 8, 4
- Glycine and Serine Metabolism: 8, 9
- Valine, leucine and isoleucine degradation: 7, 7
- Pentose phosphate pathway: 7, 6
- Folate Metabolism: 7, 4
- Anaplerotic Reactions: 7, 8
- Aromatic Compounds Degradation, B Ketoadipate pathway: 6, 2
- Lipids: 6, 5
- Alanine and Aspartate Metabolism: 6, 7
- Lysine metabolism: 6, 5
- Amino acids and related molecules: 6, 5
- Pyrimidine metabolism: 5, 4
- Central Metabolism: 5, 7
- NAD Metabolism: 5, 3
- PHAs Metabolism: 4, 1
- Pyruvate metabolism: 4, 6
- Methylglyoxal Metabolism: 4, 4
- Transport, Outer Membrane: 4, 0
- Galactose metabolism: 4, 1
- Carbohydrates and related molecules: 4, 2
- Glyoxylate and dicarboxylate metabolism: 4, 4
- Fatty Acid Degradation: 3, 4
- Nucleotide Metabolism: 3, 3
- TCA cycle: 3, 4
- Sulfur metabolism: 3, 1
- Purine metabolism: 3, 3
- Folate biosynthesis: 3, 2
- Fatty acid activation: 3, 2
- Energy Metabolism: 3, 2
- Glutamate metabolism: 3, 3
- Glucan Metabolism: 3, 1
- Mannan Metabolism: 3, 1
- Propanoate metabolism: 2, 2
- Nucleotides: 2, 2
- Tryptophan metabolism: 2, 3
- Respiratory chain: 2, 0
- Riboflavin metabolism: 2, 1
- Fructose and mannose metabolism: 2, 1
- Nitrogen metabolism: 2, 1
- Mannitol Metabolism: 2, 1
- Biomass and maintenance functions: 2, 2
- Gluconeogenesis: 2, 2
- Respiration: 2, 1
- Benzoate degradation: 1, 1
- Urea cycle and metabolism of amino groups: 1, 0
- Aminosugars metabolism: 1, 0
- Pyruvate Met: 1, 1
- Thiamine metabolism: 1, 1
- IMP Biosynthesis: 1, 2
- Redox Metabolism: 1, 1
- Ubiquinone Biosynthesis: 1, 1
- ROS Detoxification: 1, 0
- Other Amino Acid Metabolism: 1, 1
- Lysine biosynthesis: 1, 0
- UTP/CTP de novo Synthesis: 1, 1
- Cellulose Metabolism: 1, 1
- Fatty Acid Metabolism: 1, 0
- Fatty acid synthesis: 1, 0
- Wood Ljungadhl Pathway: 1, 1
- Butanoate metabolism: 1, 0
- Tyrosine metabolism: 1, 1
- Glycine, serine, alanine, and threonine metabolism: 1, 1
- Citrate cycle (TCA cycle): 1, 1
- Starch and sucrose metabolism: 1, 1
- Polyprenyl Metabolism: 1, 1
- Terpenoid backbone biosynthesis: 1, 1
- Photosynthesis: 1, 1
- 1 2 Propanediol Catabolism: 1, 0
- Nicotinate and nicotinamide metabolism: 1, 1
- Other: 1, 0
- Glycine, serine and threonine metabolism: 1, 4
- Photorespiration/Glyoxylate Degredation: 1, 1
- Calvin cycle/Pentose phosphate pathway: 1, 1
- ATP-driven transport: 1, 3
- Carbon fixation: 1, 2
- Secondary transporters: 1, 1
- Alanine, aspartate and glutamate metabolism: 1, 1
- Sulfur Cysteine and methionine metabolism: 1, 0
- Cofactor and Prosthetic Group Metabolism: 1, 3
- Aminosugar metabolism: 1, 1

Biomass reaction Biomass reaction: 0.000215957 10-Formyltetrahydrofolate + 0.497466 L-Alanine + 0.000215957 S-Adenosyl-L-methionine + 0.286451 L-Arginine + 0.233442 L-Asparagine + 0.233442 L-Aspartate + 52.4155 ATP + 0.00504062 Calcium + 0.00504062 Chloride + 0.000557809 Coenzyme A + 9.68419e-05 Co2+ + 0.129292 CTP + 0.000686609 Cu2+ + 0.0886878 L-Cysteine + 0.0253397 DATP + 0.0261638 DCTP + 0.0261638 DGTP + 0.0253397 DTTP + 0.000215957 Flavin adenine dinucleotide oxidized + 0.00650293 Fe2+ + 0.00756142 Fe3+ + 0.254849 L-Glutamine + 0.254849 L-Glutamate + 0.59329 Glycine + 0.208303 GTP + 47.0666 H2O + 0.0917461 L-Histidine + 0.281354 L-Isoleucine + 0.189029 Potassium + 0.436303 L-Leucine + 0.332324 L-Lysine + 0.148832 L-Methionine + 0.00840103 Magnesium + 0.000215957 5,10-Methylenetetrahydrofolate + 0.000669178 Mn2+ + 9.68419e-05 Menaquinol 8 + 0.00177318 Nicotinamide adenine dinucleotide + 0.000432883 Nicotinamide adenine dinucleotide phosphate + 0.179414 L-Phenylalanine + 0.214074 L-Proline + 0.000215957 Pyridoxal 5'-phosphate + 0.000215957 Riboflavin + 0.208977 L-Serine + 0.004201 Sulfate + 0.000215957 5,6,7,8-Tetrahydrofolate + 0.000215957 Thiamine diphosphate + 0.245675 L-Threonine + 0.0550478 L-Tryptophan + 0.133541 L-Tyrosine + 0.0968419 Undecaprenyl-diphospho-N-acetylmuramoyl-(N-acetylglucosamine)-L-ala-D-glu-meso-2,6-diaminopimeloyl-D-ala-D-ala + 0.139553 UTP + 0.409798 L-Valine + 0.000330231 Zinc => 52.2462 ADP + 52.2462 H+ + 52.242 Phosphate + 0.749462 Diphosphate